Oxidative phosphorylation - Nocardia cyriacigeorgica
KEGG pathway ncy00190
Organism: Nocardia cyriacigeorgica (Prokaryotes > Bacteria > Actinomycetota > Nocardia)
Projected from a reference pathway through KEGG orthologs, so not all of it need apply to this organism.
Class: Metabolism > Energy metabolism

[Reactions]
- Succinate + Quinone => Fumarate + Hydroquinone. Quinone + Succinate <=> Hydroquinone + Fumarate (R02164, EC 1.3.5.1). Catalysed by succinate dehydrogenase flavoprotein subunit: sdhA (NOCYR_1012), sdhA (NOCYR_5495); succinate dehydrogenase iron-sulfur subunit: sdhB (NOCYR_1011), frdB (NOCYR_5496); succinate dehydrogenase cytochrome b subunit: sdhC (NOCYR_1014); succinate dehydrogenase membrane anchor subunit: sdhD (NOCYR_1013).
- Ubiquinone + NADH + H+ => Ubiquinol + NAD+. Ubiquinone + NADH + H+ + 4 H+ <=> Ubiquinol + NAD+ + 4 H+ (R11945, EC 7.1.1.2). Catalysed by NADH-quinone oxidoreductase subunit A: nuoA (NOCYR_3246); NADH-quinone oxidoreductase subunit B: nuoB (NOCYR_3247); NADH-quinone oxidoreductase subunit C: nuoC (NOCYR_3248); NADH-quinone oxidoreductase subunit D: nuoD (NOCYR_3249); NADH-quinone oxidoreductase subunit E: nuoE (NOCYR_3250); NADH-quinone oxidoreductase subunit F: nuoF (NOCYR_3251); NADH-quinone oxidoreductase subunit G: nuoG (NOCYR_3252); NADH-quinone oxidoreductase subunit H: nuoH_I (NOCYR_3253); NADH-quinone oxidoreductase subunit J: nuoJ (NOCYR_3254); NADH-quinone oxidoreductase subunit K: nuoK (NOCYR_3255); NADH-quinone oxidoreductase subunit L: nuoL (NOCYR_3256); NADH-quinone oxidoreductase subunit M: nuoM (NOCYR_3257); NADH-quinone oxidoreductase subunit N: nuoN (NOCYR_3258).

[Other genes on the map]
- NOCYR_2345: putative membrane NADH dehydrogenase [K03885; EC 1.6.5.9]
- NOCYR_4038: putative NADH dehydrogenase [K03885; EC 1.6.5.9]
- NOCYR_2716: putative oxidoreductase [K03885; EC 1.6.5.9]
- NOCYR_2718: putative oxidoreductase [K03885; EC 1.6.5.9]
- NOCYR_2066: FAD-dependent pyridine nucleotide-disulphide oxidoreductase [K03885; EC 1.6.5.9]
- NOCYR_2352: putative membrane NADH dehydrogenase II [K03885; EC 1.6.5.9]
- NOCYR_5103: putative oxidoreductase [K03885; EC 1.6.5.9]
- qcrA (NOCYR_1844): Fe-S protein of cytochrome c reductase complex [K03890; EC 7.1.1.8]
- qcrB (NOCYR_0237): cytochrome b component [K03891; EC 7.1.1.8]
- qcrB (NOCYR_1845): Cytochrome b of cytochrome c reductase complex [K03891; EC 7.1.1.8]
- qcrC (NOCYR_1843): Ubiquinol-cytochrome c reductase cytochrome c subunit [K03889; EC 7.1.1.8]
- ctaB (NOCYR_3441): Protoheme IX farnesyltransferase (Heme O synthase) (Heme B farnesyltransferase) [K02257; EC 2.5.1.141]
- ctaF (NOCYR_1823): cytochrome c oxidase polypeptide 4 (Cytochrome c oxidase polypeptide IV) (Cytochrome aa3 subunit 4) [K27109; EC 7.1.1.9]
- ctaE (NOCYR_1842): putative cytochrome c oxidase subunit 3 (Cytochrome c oxidase polypeptide III) (Cytochrome aa3 subunit 3) [K02276; EC 7.1.1.9]
- ctaD2 (NOCYR_3102): putative cytochrome c oxidase subunit 1-beta (Cytochrome c oxidase polypeptide I-beta) (Cytochrome aa3 subunit 1-beta) [K02274; EC 7.1.1.9]
- ctaD1 (NOCYR_4058): cytochrome c oxidase subunit 1-alpha (Cytochrome c oxidase polypeptide I-alpha) (Cytochrome aa3 subunit 1-alpha) [K02274; EC 7.1.1.9]
- ctaC (NOCYR_1822): cytochrome c oxidase subunit 2 (Cytochrome c oxidase polypeptide II) (Cytochrome aa3 subunit 2) [K02275; EC 7.1.1.9]
- NOCYR_3432: putative cytochrome oxidase assembly protein [K02259; EC 1.17.99.9]
- cydA (NOCYR_0598): putative cytochrome D ubiquinol oxidase subunit I [K00425; EC 7.1.1.7]
- cydB (NOCYR_0599): cytochrome D ubiquinol oxidase subunit II [K00426; EC 7.1.1.7]
- atpA (NOCYR_1134): ATP synthase subunit alpha (ATPase subunit alpha) (ATP synthase F1 sector subunit alpha) [K02111; EC 7.1.2.2, 7.2.2.1]
- atpD (NOCYR_1136): ATP synthase subunit beta (ATPase subunit beta) (ATP synthase F1 sector subunit beta) [K02112; EC 7.1.2.2, 7.2.2.1]
- atpG (NOCYR_1135): ATP synthase gamma chain (ATP synthase F1 sector gamma subunit) [K02115]
- atpH (NOCYR_1133): F0F1 ATP synthase subunit delta [K02113]
- atpC (NOCYR_1137): ATP synthase epsilon chain (ATP synthase F1 sector epsilon subunit) [K02114]
- atpB (NOCYR_1130): F0F1 ATP synthase subunit A [K02108]
- NOCYR_1132: ATP synthase B chain (Subunit I) [K02109]
- atpE (NOCYR_1131): F0 sector of membrane-bound ATP synthase, subunit c [K02110]
- NOCYR_0393: inorganic pyrophosphatase (modular protein) [K01507; EC 3.6.1.1]
- ppk (NOCYR_3927): polyphosphate kinase [K00937; EC 2.7.4.1]

[Modules complete in this genome]
- Succinate dehydrogenase, prokaryotes (M00149)
- Cytochrome bc1 complex respiratory unit (M00151)
- Cytochrome c oxidase, prokaryotes (M00155)
- F-type ATPase, prokaryotes and chloroplasts (M00157)
